Organism: Pedobacter cryophilus. Proteins placed by automatic annotation (unreviewed entries).

Sub-pathway: 3-deoxy-D-manno-octulosonate from D-ribulose 5-phosphate
Step 2 of 3: 3-deoxy-8-phosphooctulonate synthase (EC 2.5.1.55). Genes: kdsA (FA046_10160, A0A4V5NX56)
  D-arabinose 5-phosphate + phosphoenolpyruvate + H2O = 3-deoxy-alpha-D-manno-2-octulosonate-8-phosphate + phosphate [RHEA:14053]

Pathway: 3-deoxy-D-manno-octulosonate biosynthesis (carbohydrate biosynthesis) in Pedobacter cryophilus.
